Organism: Corchorus capsularis

Inferred computationally, by protein orthology, from the curated rice pathway; names of forms and residue numbers follow that pathway's proteins.

Steps (the source gives no order; links and order are inferred where one step's product is used by another):

Step 1. Synthesis of SAM
Inputs: L-Met + H2O + ATP
Outputs: PPi + AdoMet + Pi
Location: cytosol
Catalyst: SAM Synthase, methionine adenosyltransferase activity (EC 2.5.1.6)
Where:
  L-Met = L-methionine zwitterion
  AdoMet = S-adenosyl-L-methionine zwitterion
  SAM Synthase = any of CCACVL1_22055, CCACVL1_03926
Next: step 2

Step 2. Synthesis of nicotianamine
Inputs: AdoMet
Outputs: 5'-methylthioadenosine + nicotianamine
Location: cytosol
Catalyst: Homologues of NAS2, nicotianamine synthase activity (EC 2.5.1.43)
Where:
  5'-methylthioadenosine = 5'-S-methyl-5'-thioadenosine
  nicotianamine = (S,S,S)-nicotianamine
  Homologues of NAS2 = any of CCACVL1_28569, CCACVL1_09672, CCACVL1_04316

Genes (5): CCACVL1_03926, CCACVL1_04316, CCACVL1_09672, CCACVL1_22055, CCACVL1_28569

These steps make up the pathway: Mugineic acid biosynthesis
Plant Reactome R-CCP-9025754

Parent pathway: Response to iron deficiency